Peptidyl-diphthamide biosynthesis in Auricularia subglabra TFB-10046 SS5

Class: Protein modification. Proteins placed by automatic annotation (unreviewed entries).

Other members. Genes: AURDEDRAFT_69458 (J0DCU6)
